Latilactobacillus sakei PMC104

Carbohydrate-active enzymes of this genome, by CAZy family (locus or protein name [GenBank protein]).
Taxonomy ID: 1599
Lineage: cellular organisms; Bacteria; Bacillati; Bacillota; Bacilli; Lactobacillales; Lactobacillaceae; Latilactobacillus
Glycoside Hydrolases (GH) in 17 proteins; GlycosylTransferases (GT) in 20 proteins; Carbohydrate Esterases (CE) in 2 proteins; Carbohydrate-Binding Modules (CBM) in 4 proteins

GH1 (4): P3T66_05960 [WEY49649.1]; P3T66_09500 [WEY50298.1]; P3T66_00860 [WEY50538.1]; P3T66_08060 [WEY50042.1]
GH2 (1): P3T66_08970 [WEY50209.1]
GH4 (1): P3T66_09495 [WEY50297.1]
GH13 (2): P3T66_06085 [WEY49673.1]; P3T66_09425 [WEY50283.1]
GH25 (1): P3T66_08095 [WEY50049.1]
GH32 (1): P3T66_09435 [WEY50285.1]
GH36 (1): P3T66_09445 [WEY50287.1]
GH42 (1): P3T66_00790 [WEY50525.1]
GH73 (2): P3T66_08195 [WEY50068.1]; P3T66_02855 [WEY50873.1]
GH73+CBM50+CBM50+CBM50+CBM50+CBM50 (1): P3T66_07575 [WEY49950.1]
GH170 (1): P3T66_05340 [WEY49529.1]
GHnc (1): P3T66_06545 [WEY49760.1]
GT2 (3): P3T66_08005 [WEY50032.1]; P3T66_06240 [WEY49704.1]; P3T66_08270 [WEY50081.1]
GT4 (5): P3T66_02475 [WEY50807.1]; P3T66_06120 [WEY49680.1]; P3T66_08275 [WEY50082.1]; P3T66_07955 [WEY50023.1]; P3T66_07945 [WEY50021.1]
GT8+GT8 (2): P3T66_07770 [WEY49987.1]; P3T66_00705 [WEY50509.1]
GT26 (1): P3T66_08265 [WEY50080.1]
GT28 (1): P3T66_03850 (MurG) [WEY51056.1]
GT51 (3): P3T66_03210 [WEY50938.1]; P3T66_02105 [WEY50765.1]; P3T66_04670 [WEY51213.1]
GT113 (1): P3T66_07940 [WEY50020.1]
GT119 (2): P3T66_05690 [WEY49597.1]; P3T66_05495 [WEY49560.1]
GT125 (1): P3T66_07935 [WEY50019.1]
GTnc (1): P3T66_08300 [WEY50087.1]
CE4 (1): P3T66_09550 [WEY50306.1]
CE9 (1): P3T66_08350 (NagA) [WEY50097.1]
CBM50 (3): P3T66_05205 [WEY49502.1]; P3T66_05940 [WEY49645.1]; P3T66_05900 [WEY49639.1]